MapMan bin: RNA processing > pre-mRNA splicing > U2-type-intron-specific major spliceosome > U2 small nuclear ribonucleoprotein particle (snRNP) > splicing factor 3B complex > component SF3B2
Species: Sequoiadendron giganteum
Database: MapMan bin assignment (PLAZA 5.0)
Identifier: 16.2.1.2.4.2
Parent bin: RNA processing > pre-mRNA splicing > U2-type-intron-specific major spliceosome > U2 small nuclear ribonucleoprotein particle (snRNP) > splicing factor 3B complex

Genes assigned to this bin (2):
- SEGI_11918
- SEGI_11447
